Glycine cleavage in Amylolactobacillus amylophilus DSM 20533 JCM 1125

Genome GCF_001936335.1 (Bacilli); 2 of 5 orthologous groups present.

- GcvH, Glycine cleavage system protein H (lipoate-binding) (COG0509): LA20533_RS07385 (WP_054745258.1, 97 aa)
- Lpd, Dihydrolipoyl dehydrogenase (COG1249; EC 1.8.1.4): LA20533_RS02810 (WP_054746244.1, 444 aa), LA20533_RS03170 (WP_082611538.1, 242 aa), LA20533_RS07650 (WP_056946081.1, 468 aa), LA20533_RS08880 (WP_054745001.1, 88 aa)
Not found in this genome: GcvP1 (COG0403), GcvP2 (COG1003), GcvT (COG0404)
